Organism: Stenotrophomonas beteli. Proteins placed by automatic annotation (unreviewed entries).

Sub-pathway: 2-hydroxy-3-oxobutyl phosphate from D-ribulose 5-phosphate
Step 1 of 1: 3,4-dihydroxy-2-butanone-4-phosphate synthase (EC 4.1.99.12). Genes: ribB (ARC23_03105, A0A0R0AQU4)
  D-ribulose 5-phosphate = (2S)-2-hydroxy-3-oxobutyl phosphate + formate + H(+) [RHEA:18457]

Sub-pathway: 5-amino-6-(D-ribitylamino)uracil from GTP
Step 1 of 4: GTP cyclohydrolase II (EC 3.5.4.25). Genes: ribA (ARC23_13055, A0A0R0AYK9)
  GTP + 4 H2O = 2,5-diamino-6-hydroxy-4-(5-phosphoribosylamino)-pyrimidine + formate + 2 phosphate + 3 H(+) [RHEA:23704]
Step 2 of 4: diaminohydroxyphosphoribosylaminopyrimidine deaminase (EC 3.5.4.26); 5-amino-6-(5-phosphoribosylamino)uracil reductase (EC 1.1.1.193). Genes: ARC23_03055 (A0A0R0B1H6)
  2,5-diamino-6-hydroxy-4-(5-phosphoribosylamino)-pyrimidine + H2O + H(+) = 5-amino-6-(5-phospho-D-ribosylamino)uracil + NH4(+) [RHEA:21868]
  5-amino-6-(5-phospho-D-ribitylamino)uracil + NADP(+) = 5-amino-6-(5-phospho-D-ribosylamino)uracil + NADPH + H(+) [RHEA:17845]

Not placed at a step:
Other members. Genes: ribH (ARC23_03110, A0A0R0B0H3)

Pathway: riboflavin biosynthesis (cofactor biosynthesis) in Stenotrophomonas beteli.
